Detoxification

Organism: Nicotiana attenuata
Source: Plant Reactome R-NAT-9613003

Inferred computationally, by protein orthology, from the curated rice pathway; names of forms and residue numbers follow that pathway's proteins.

Part of: Metabolism and regulation
Contains the pathways:
- Reactive oxygen species (ROS) homeostasis

Members (sub-pathways included) (15): A4A49_31111, APX2_0, FSD2, FSD3, LOC109210668, LOC109218001, LOC109235747, PER27_4, RBOHA, RBOHE_0, RBOHE_2, SODA, SODB, SODCC_0, SODCP.2
Oryza sativa Japonica Group genes: CPK13, CPK5, RBOHE, RBOHF